Limonene and pinene degradation - Acinetobacter bereziniae
KEGG pathway aber00903
Organism: Acinetobacter bereziniae (Prokaryotes > Bacteria > other Gammaproteobacteria > Acinetobacter)
Derived from the reference map by orthology, which does not show that the pathway is active here.
Class: Metabolism > Metabolism of terpenoids and polyketides

## Reactions
  Limonene-1,2-epoxide => Limonene-1,2-diol. Limonene-1,2-epoxide + H2O <=> Limonene-1,2-diol (R05784, EC 3.3.2.8). Catalysed by limonene-1,2-epoxide hydrolase: BSR55_16825.
  (4S)-Limonene-1,2-epoxide => (1R,2R,4S)-Limonene-1,2-diol. (4S)-Limonene-1,2-epoxide + H2O <=> (1R,2R,4S)-Limonene-1,2-diol (R09387, EC 3.3.2.8). Catalysed by limonene-1,2-epoxide hydrolase: BSR55_16825.

## Compounds on the reference map, across all species
(S)-Limonene; (-)-trans-Carveol; (-)-Carvone; (-)-Perillyl alcohol; Perillyl aldehyde; (R)-Limonene; Limonene-1,2-epoxide; Limonene-1,2-diol; (+)-(S)-Carvone; (4R,6R)-cis-Carveol; (1R,2R,4R)-Dihydrocarveol; (1R,2S,4R)-Neo-dihydrocarveol; (1R,4R)-Dihydrocarvone; (1S,2S,4R)-Iso-dihydrocarveol; (1S,2R,4R)-Neoiso-dihydrocarveol; (1S,4R)-Iso-dihydrocarvone; (4R,7R)-4-Isopropenyl-7-methyl-2-oxo-oxepanone; (3S,6R)-6-Isopropenyl-3-methyl-2-oxo-oxepanone; (3R)-6-Hydroxy-3-isopropenyl-heptanoate; (3R)-3-Isopropenyl-6-oxoheptanoate; (5R)-6-Hydroxy-5-isopropenyl-2-methylhexanoate; (3R)-3-Isopropenyl-6-oxoheptanoyl-CoA; (4S,6S)-cis-Carveol; (+)-trans-Carveol; (1R,2S,4S)-Neoiso-dihydrocarveol; (1R,2R,4S)-Iso-dihydrocarveol; (1R,4S)-Iso-dihydrocarvone; (1S,2S,4S)-Dihydrocarveol; (4S,7R)-4-Isopropenyl-7-methyl-2-oxo-oxepanone; (1S,4S)-Dihydrocarvone; (1S,2R,4S)-Neo-dihydrocarveol; (3S)-6-Hydroxy-3-isopropenyl-heptanoate; (3S,6S)-6-Isopropenyl-3-methyl-2-oxo-oxepanone; (3S)-3-Isopropenyl-6-oxoheptanoate; (5S)-6-Hydroxy-5-isopropenyl-2-methylhexanoate; (3S)-3-Isopropenyl-6-oxoheptanoyl-CoA; Perillic acid; Perillyl-CoA; 2-Hydroxy-4-isopropenylcyclohexane-1-carboxyl-CoA; 4-Isopropenyl-2-oxy-cyclohexanecarboxyl-CoA; 3-Isopropenylpimelyl-CoA; (1S,4R)-1-Hydroxy-2-oxolimonene; (4R)-7-Hydroxy-4-isopropenyl-7-methyl-2-oxo-oxepanone; (4S)-Limonene-1,2-epoxide; (1R,2R,4S)-Limonene-1,2-diol; (1R,4S)-1-Hydroxy-2-oxolimonene; (4S)-7-Hydroxy-4-isopropenyl-7-methyl-2-oxo-oxepanone
